Set: KEGG_MAGNESIUM_CHELATASE_SUBUNIT_H
Species: Populus trichocarpa
Database: PlantGSEA
Description: magnesium chelatase subunit H

Genes (1):
- Potri.006G051100
